A KEGG organism pathway
Organism: Serratia entomophila (Prokaryotes > Bacteria > Enterobacteria > Serratia)
Derived from the reference map by orthology, which does not show that the pathway is active here.
Only part of this genome's gene assignments is listed here.

Reactions:
* Malonyl-CoA + Acyl-carrier protein => Malonyl-[acyl-carrier protein]. Malonyl-CoA + Acyl-carrier protein <=> CoA + Malonyl-[acyl-carrier protein] (R01626, EC 2.3.1.39). Catalysed by [acyl-carrier-protein] S-malonyltransferase: fabD (KHA73_09540).
* Apo-[acyl-carrier protein] => Acyl-carrier protein. CoA + Apo-[acyl-carrier protein] <=> Adenosine 3',5'-bisphosphate + Acyl-carrier protein (R01625, EC 2.7.8.7). Catalysed by holo-[acyl-carrier protein] synthase: acpS (KHA73_18370).

Name of this pathway: Mycolic acid biosynthesis - Serratia entomophila
KEGG pathway senp00074
Class: Metabolism > Lipid metabolism
